A KEGG organism pathway
Organism: Treponema succinifaciens (Prokaryotes > Bacteria > Spirochaetota > Treponema)
Derived from the reference map by orthology, which does not show that the pathway is active here.

Reaction sequence 1
1. L-Glutamate => L-Glutamyl 5-phosphate. ATP + L-Glutamate <=> ADP + L-Glutamyl 5-phosphate (R00239, EC 2.7.2.11). Catalysed by glutamate 5-kinase: Tresu_0028.
2. L-Glutamyl 5-phosphate => L-Glutamate 5-semialdehyde. L-Glutamate 5-semialdehyde + Orthophosphate + NADP+ <=> L-Glutamyl 5-phosphate + NADPH + H+ (R03313, EC 1.2.1.41). Catalysed by glutamate-5-semialdehyde dehydrogenase: Tresu_0260.
3. L-Glutamate 5-semialdehyde <=> (S)-1-Pyrroline-5-carboxylate. L-Glutamate 5-semialdehyde <=> (S)-1-Pyrroline-5-carboxylate + H2O (R03314). Non-enzymatic.
4. (S)-1-Pyrroline-5-carboxylate <=> L-Proline. L-Proline + NADP+ <=> (S)-1-Pyrroline-5-carboxylate + NADPH + H+ (R01251, EC 1.5.1.2). Catalysed by pyrroline-5-carboxylate reductase: Tresu_0029.

Further reactions
  (S)-1-Pyrroline-5-carboxylate <=> L-Proline. L-Proline + NAD+ <=> (S)-1-Pyrroline-5-carboxylate + NADH + H+ (R01248, EC 1.5.1.2). Catalysed by pyrroline-5-carboxylate reductase: Tresu_0029.
  L-Ornithine => Putrescine. L-Ornithine <=> Putrescine + CO2 (R00670, EC 4.1.1.17). Catalysed by ornithine decarboxylase: Tresu_0258.
  L-1-Pyrroline-3-hydroxy-5-carboxylate => Hydroxyproline. Hydroxyproline + NAD+ <=> L-1-Pyrroline-3-hydroxy-5-carboxylate + NADH + H+ (R03291, EC 1.5.1.2). Catalysed by pyrroline-5-carboxylate reductase: Tresu_0029.
  L-1-Pyrroline-3-hydroxy-5-carboxylate => Hydroxyproline. Hydroxyproline + NADP+ <=> L-1-Pyrroline-3-hydroxy-5-carboxylate + NADPH + H+ (R03293, EC 1.5.1.2). Catalysed by pyrroline-5-carboxylate reductase: Tresu_0029.
  L-erythro-4-Hydroxyglutamate => (4R)-4-Hydroxy-2-oxoglutarate. L-erythro-4-Hydroxyglutamate + 2-Oxoglutarate <=> (4R)-4-Hydroxy-2-oxoglutarate + L-Glutamate (R05052, EC 2.6.1.1). Catalysed by aspartate aminotransferase: Tresu_1354.

This pathway is Arginine and proline metabolism - Treponema succinifaciens.
KEGG pathway tsu00330
Class: Metabolism > Amino acid metabolism

Modules complete in this genome
  Proline biosynthesis, glutamate => proline (M00015)
